Organism: Tenacibaculum aiptasiae. Proteins placed by automatic annotation (unreviewed entries).

Sub-pathway: adenosylcobalamin from cob(II)yrinate a,c-diamide
Step 2 of 7: corrinoid adenosyltransferase (EC 2.5.1.17). Genes: F7018_05080 (A0A7J5APZ0)
  2 cob(II)alamin + reduced [electron-transfer flavoprotein] + 2 ATP = 2 adenosylcob(III)alamin + 2 triphosphate + oxidized [electron-transfer flavoprotein] + 3 H(+) [RHEA:28671]
  2 cob(II)yrinate a,c diamide + reduced [electron-transfer flavoprotein] + 2 ATP = 2 adenosylcob(III)yrinate a,c-diamide + 2 triphosphate + oxidized [electron-transfer flavoprotein] + 3 H(+) [RHEA:11528]
Step 5 of 7: adenosylcobinamide-phosphate guanylyltransferase (EC 2.7.7.62); adenosylcobinamide kinase (EC 2.7.1.156). Genes: F7018_04695 (A0A7J5APS2)
  adenosylcob(III)inamide phosphate + GTP + H(+) = adenosylcob(III)inamide-GDP + diphosphate [RHEA:22712]
  adenosylcob(III)inamide + ATP = adenosylcob(III)inamide phosphate + ADP + H(+) [RHEA:15769]
  adenosylcob(III)inamide + GTP = adenosylcob(III)inamide phosphate + GDP + H(+) [RHEA:15765]
Step 7 of 7: adenosylcobinamide-GDP ribazoletransferase (EC 2.7.8.26). Genes: cobS (F7018_04705, A0A7J5ARP2)
  alpha-ribazole 5'-phosphate + adenosylcob(III)inamide-GDP = adenosylcob(III)alamin 5'-phosphate + GMP + H(+) [RHEA:23560]
  alpha-ribazole + adenosylcob(III)inamide-GDP = adenosylcob(III)alamin + GMP + H(+) [RHEA:16049]

Pathway: adenosylcobalamin biosynthesis (cofactor biosynthesis) in Tenacibaculum aiptasiae.
